Organism: Helianthus annuus
Source: MapMan bin assignment (PLAZA 5.0)

Genes assigned to this bin (3):
- HanXRQChr11g0350001
- HanXRQChr13g0399561
- HanXRQChr13g0399571

MapMan bin: Lipid metabolism > glycerolipid biosynthesis > diacylglycerol > phosphatidate phosphatase (LPP-gamma)
Identifier: 5.2.2.3
Parent bin: Lipid metabolism > glycerolipid biosynthesis > diacylglycerol
